Coenzyme metabolism > chlorophyll metabolism > chlorophyll biosynthesis > Mg-protoporphyrin IX monomethylester cyclase complex > scaffolding component LCAA
Fragaria vesca, MapMan bin assignment (PLAZA 5.0)

Identifier: 7.13.1.3.2
Parent bin: Coenzyme metabolism > chlorophyll metabolism > chlorophyll biosynthesis > Mg-protoporphyrin IX monomethylester cyclase complex

Genes assigned to this bin (1):
- FvH4_3g41200
